DNA replication - Sceloporus undulatus (fence lizard)
KEGG pathway sund03030
Organism: Sceloporus undulatus (fence lizard) (Eukaryotes > Animals > Reptiles > Squamata)
The steps and any description are KEGG's general ones. This genome's genes are matched to them by orthology.
Class: Genetic Information Processing > Replication and repair

A complex network of interacting proteins and enzymes is required for DNA replication. Generally, DNA replication follows a multistep enzymatic pathway. At the DNA replication fork, a DNA helicase (DnaB or MCM complex) precedes the DNA synthetic machinery and unwinds the duplex parental DNA in cooperation with the SSB or RPA. On the leading strand, replication occurs continuously in a 5 to 3 direction, whereas on the lagging strand, DNA replication occurs discontinuously by synthesis and joining of short Okazaki fragments. In prokaryotes, the leading strand replication apparatus consists of a DNA polymerase (pol III core), a sliding clamp (beta), and a clamp loader (gamma delta complex). The DNA primase (DnaG) is needed to form RNA primers. Normally, during replication of the lagging-strand DNA template, an RNA primer is removed either by an RNase H or by the 5 to 3 exonuclease activity of DNA pol I, and the DNA ligase joins the Okazaki fragments. In eukaryotes, three DNA polymerases (alpha, delta, and epsilon) have been identified. DNA primase forms a permanent complex with DNA polymerase alpha. PCNA and RFC function as a clamp and a clamp loader. FEN 1 and RNase H1 remove the RNA from the Okazaki fragments and DNA ligase I joins the DNA.

Genes
* PRIM2 (121914582): DNA primase large subunit [K02685]
* POLA2 (121915108): DNA polymerase alpha subunit B isoform X1 [K02321]
* RNASEH2C (121915814): ribonuclease H2 subunit C isoform X1 [K10745]
* RPA2 (121916290): replication protein A 32 kDa subunit [K10739]
* RFC5 (121916528): replication factor C subunit 5 [K10756]
* POLE (121916708): DNA polymerase epsilon catalytic subunit A isoform X1 [K02324; EC 2.7.7.7]
* RPA1 (121917058): replication protein A 70 kDa DNA-binding subunit [K07466]
* RFC2 (121917135): replication factor C subunit 2 [K10755]
* RNASEH1 (121917909): ribonuclease H1 isoform X1 [K03469; EC 3.1.26.4]
* MCM6 (121918320): DNA replication licensing factor MCM6 [K02542; EC 5.6.2.3]
* FEN1 (121919310): flap endonuclease 1 [K04799; EC 3.1.-.-]
* RNASEH2B (121919586): ribonuclease H2 subunit B isoform X1 [K10744]
* PRIM1 (121920453): LOW QUALITY PROTEIN: DNA primase small subunit [K02684; EC 2.7.7.102]
* RNASEH2A (121921764): ribonuclease H2 subunit A isoform X1 [K10743; EC 3.1.26.4]
* MCM3 (121923265): DNA replication licensing factor MCM3 [K02541; EC 5.6.2.3]
* MCM2 (121924062): DNA replication licensing factor MCM2 [K02540; EC 5.6.2.3]
* RFC3 (121925370): replication factor C subunit 3 [K10756]
* POLA1 (121925751): LOW QUALITY PROTEIN: DNA polymerase alpha catalytic subunit [K02320; EC 2.7.7.7]
* POLD3 (121926144): DNA polymerase delta subunit 3 isoform X1 [K03504]
* DNA2 (121926395): DNA replication ATP-dependent helicase/nuclease DNA2 isoform X1 [K10742; EC 5.6.2.3, 3.1.-.-]
* MCM7 (121927870): DNA replication licensing factor MCM7 [K02210; EC 5.6.2.3]
* MCM4 (121929969): DNA replication licensing factor MCM4 isoform X1 [K02212; EC 5.6.2.3]
* 121930110: probable flap endonuclease 1 homolog isoform X1 [K04799; EC 3.1.-.-]
* RFC1 (121930438): replication factor C subunit 1 isoform X1 [K10754]
* POLD4 (121931720): DNA polymerase delta subunit 4 isoform X1 [K03505]
* MCM5 (121931938): DNA replication licensing factor MCM5 [K02209; EC 5.6.2.3]
* SSBP1 (121932204): single-stranded DNA-binding protein, mitochondrial [K03111]
* RPA3 (121932432): replication protein A 14 kDa subunit [K10740]
* POLD2 (121933572): DNA polymerase delta subunit 2 [K02328]
* POLD1 (121935352): LOW QUALITY PROTEIN: DNA polymerase delta catalytic subunit [K02327; EC 2.7.7.7]
* LIG1 (121935745): DNA ligase 1 isoform X1 [K10747; EC 6.5.1.1, 6.5.1.6, 6.5.1.7]
* PCNA (121935776): proliferating cell nuclear antigen [K04802]
* POLE3 (121936171): DNA polymerase epsilon subunit 3 [K02326; EC 2.7.7.7]
* POLE4 (121936904): DNA polymerase epsilon subunit 4 [K03506; EC 2.7.7.7]
